A KEGG organism pathway
Organism: Staphylococcus gallinarum (Prokaryotes > Bacteria > Bacilli > Staphylococcus)
Derived from the reference map by orthology, which does not show that the pathway is active here.
Only part of this genome's gene assignments is listed here.

Reactions:
* 2,4,6/3,5-Pentahydroxycyclohexanone <=> 3D-3,5/4-Trihydroxycyclohexane-1,2-dione. 2,4,6/3,5-Pentahydroxycyclohexanone <=> 3D-3,5/4-Trihydroxycyclohexane-1,2-dione + H2O (R02782, EC 4.2.1.44). Catalysed by inosose dehydratase: iolE (K3U27_11375).
* 2-Deoxy-5-keto-D-gluconic acid => 2-Deoxy-5-keto-D-gluconic acid 6-phosphate. 2-Deoxy-5-keto-D-gluconic acid + ATP <=> 2-Deoxy-5-keto-D-gluconic acid 6-phosphate + ADP (R05661, EC 2.7.1.92). Catalysed by 5-dehydro-2-deoxygluconokinase: iolC (K3U27_11370).
* 2-Deoxy-5-keto-D-gluconic acid 6-phosphate => Glycerone phosphate + 3-Oxopropanoate. 2-Deoxy-5-keto-D-gluconic acid 6-phosphate <=> 3-Oxopropanoate + Glycerone phosphate (R05378, EC 4.1.2.29). Catalysed by 6-phospho-5-dehydro-2-deoxy-D-gluconate aldolase: K3U27_11380.
* 3-Oxopropanoate => Acetyl-CoA. 3-Oxopropanoate + CoA + NAD+ <=> Acetyl-CoA + CO2 + NADH + H+ (R00705, EC 1.2.1.18, 1.2.1.27). Catalysed by malonate-semialdehyde dehydrogenase (acetylating) / methylmalonate-semialdehyde dehydrogenase: K3U27_11090, K3U27_11360.
* 3-Oxopropanoate => Acetyl-CoA. 3-Oxopropanoate + CoA + NADP+ <=> Acetyl-CoA + CO2 + NADPH + H+ (R00706, EC 1.2.1.18). Catalysed by malonate-semialdehyde dehydrogenase (acetylating) / methylmalonate-semialdehyde dehydrogenase: K3U27_11090, K3U27_11360.
* Glycerone phosphate => D-Glyceraldehyde 3-phosphate. D-Glyceraldehyde 3-phosphate <=> Glycerone phosphate (R01015, EC 5.3.1.1). Catalysed by triosephosphate isomerase (TIM): tpiA (K3U27_01935).
* scyllo-Inositol <=> 2,4,6/3,5-Pentahydroxycyclohexanone. scyllo-Inositol + NADP+ <=> 2,4,6/3,5-Pentahydroxycyclohexanone + NADPH + H+ (R09954, EC 1.1.1.-). Catalysed by scyllo-inositol 2-dehydrogenase (NADP+): K3U27_07320.

The pathway described above: Inositol phosphate metabolism - Staphylococcus gallinarum
KEGG pathway sgai00562
Class: Metabolism > Carbohydrate metabolism
